MapMan bin: Protein modification > acetylation > NatB N-terminal acetylase complex
Species: Amborella trichopoda
Database: MapMan bin assignment (PLAZA 5.0)
Identifier: 18.2.2
Parent bin: Protein modification > acetylation
Child terms with annotated genes: Protein modification > acetylation > NatB N-terminal acetylase complex > catalytic component NAA20 (1); Protein modification > acetylation > NatB N-terminal acetylase complex > auxiliary component NAA25 (1)

Protein modification > acetylation > NatB N-terminal acetylase complex > catalytic component NAA20 (1):
- ATR0332G108

Protein modification > acetylation > NatB N-terminal acetylase complex > auxiliary component NAA25 (1):
ATR0594G111
